# Nucleotide excision repair - Staphylococcus carnosus subsp. carnosus
KEGG pathway sca03420
Organism: Staphylococcus carnosus subsp. carnosus (Prokaryotes > Bacteria > Bacilli > Staphylococcus)
Derived from the reference map by orthology, which does not show that the pathway is active here.
Class: Genetic Information Processing > Replication and repair

## Genes
- mfd (SCA_0153): putative transcription-repair coupling factor [K03723; EC 5.6.2.4]
- uvrA (SCA_0408): excinuclease ABC subunit A [K03701]
- uvrB (SCA_0407): excinuclease ABC subunit B [K03702]
- uvrC (SCA_0764): putative excinuclease ABC subunit C [K03703]
- pcrA (SCA_1478): ATP-dependent DNA helicase [K03657; EC 5.6.2.4]
- SCA_2307: Superfamily I DNA and RNA helicases [K03657; EC 5.6.2.4]
- polA (SCA_1297): DNA polymerase I [K02335; EC 2.7.7.7]
- lig (SCA_1477): DNA ligase [K01972; EC 6.5.1.2]
